DUMP biosynthesis in Dendronalium phyllosphericum CENA369

Class: Pyrimidine metabolism. Proteins placed by automatic annotation (unreviewed entries).

Sub-pathway: dUMP from dCTP (dUTP route)
Step 2 of 2: dUTP diphosphatase (EC 3.6.1.23). Genes: dut (I8752_30890, A0A8J7IG49)
  dUTP + H2O = dUMP + diphosphate + H(+) [RHEA:10248]
